A KEGG organism pathway
Organism: Microcystis sp. MC19 (Prokaryotes > Bacteria > Cyanobacteriota > Microcystis)
The steps and any description are KEGG's general ones. This genome's genes are matched to them by orthology.
Only part of this genome's gene assignments is listed here.

## Interactions and regulation (reference wiring, genes placed by orthology)
* Orthophosphate is linked to B5D77_06515 [phoR] (relation type not given).
* Potassium cation activates B5D77_07625 [kdpD].
* Manganese is linked to B5D77_11540 [manS] (relation type not given).

## Genes
* B5D77_19285: NAD-dependent malic enzyme [K00027; EC 1.1.1.38]
* B5D77_11355: acetyl-CoA acetyltransferase [K00626; EC 2.3.1.9]
* B5D77_01970: glutaminase A [K01425; EC 3.5.1.2]
* B5D77_20250: UDP-N-acetylglucosamine 2-epimerase (non-hydrolyzing) [K01791; EC 5.1.3.14]
* B5D77_21085: protein sphX [K02040]
* B5D77_06515: histidine kinase [K07636; EC 2.7.13.3]
* B5D77_07625: histidine kinase [K07646; EC 2.7.13.3]
* B5D77_06835: two-component sensor histidine kinase [K07678; EC 2.7.13.3]
* B5D77_09970: PAS domain-containing sensor histidine kinase [K07769; EC 2.7.13.3]
* B5D77_16155: MFS transporter [K08177]
* B5D77_11590: histidine kinase [K08479; EC 2.7.13.3]
* B5D77_23755: D-alanyl-D-alanine dipeptidase [K08641; EC 3.4.13.22]
* B5D77_20790: hypothetical protein [K10914]
* B5D77_19915: cyanobacterial phytochrome A [K11354; EC 2.7.13.3]
* B5D77_15640: hybrid sensor histidine kinase/response regulator [K11356; EC 2.7.13.3]
* B5D77_23765: response regulator [K11443]
* B5D77_11540: two-component sensor histidine kinase [K11520; EC 2.7.13.3]

This pathway is Two-component system - Microcystis sp. MC19.
KEGG pathway miq02020
Class: Environmental Information Processing > Signal transduction

Two-component signal transduction systems enable bacteria to sense, respond, and adapt to changes in their environment or in their intracellular state. Each two-component system consists of a sensor protein-histidine kinase (HK) and a response regulator (RR). In the prototypical two-component pathway, the sensor HK phosphorylates its own conserved His residue in response to a signal(s) in the environment. Subsequently, the phosphoryl group of HK is transferred onto a specific Asp residue on the RR. The activated RR can then effect changes in cellular physiology, often by regulating gene expression. Two-component pathways thus often enable cells to sense and respond to stimuli by inducing changes in transcription.
